Organism: Solanum lycopersicum

Receptors in cell-cell communication lists:
K4CMJ4: listed by PlantPhoneDB; from orthologs

Ligand: K4CIF7